Integrin signaling - Echinococcus granulosus (hydatid tapeworm)
KEGG pathway egl04518
Organism: Echinococcus granulosus (hydatid tapeworm) (Eukaryotes > Animals > other Protostomes > Flatworms)
Projected from a reference pathway through KEGG orthologs, so not all of it need apply to this organism.
Only part of this genome's gene assignments is listed here.

Interactions and regulation (reference wiring, genes placed by orthology):
- Key: -> activation, -| inhibition, => induced expression, =| repressed expression, --- binding, -+- dissociation, ..> indirect effect, -/- lost interaction, ... state change.
- EGR_07741 [LAMA1_2]/EGR_08084 [LAMB1]/EGR_04793 [LAMC1] -> EGR_00285 [ITGA7]
- EGR_01301 [COL2A] group (EGR_01301 [COL2A], EGR_08512 [COL4A], EGR_08623 [COL4A], EGR_07741 [LAMA1_2], EGR_08084 [LAMB1], EGR_04793 [LAMC1]) -> EGR_09156 [ITGA5]/EGR_00285 [ITGA7]/EGR_03097 [ITGA8]
- EGR_09156 [ITGA5]/EGR_00285 [ITGA7]/EGR_03097 [ITGA8] -> EGR_01619 [FLNA]/EGR_04458 [FLNA]; EGR_01453 [VCL]; EGR_04203 [PXN]; EGR_01584 [ACTN1_4]/EGR_05954 [ACTN1_4]; EGR_08616 [FERMT2]; the complex of EGR_00087 [PARV]/EGR_06059 [PARV] + EGR_04211 [LIMS1_2] + EGR_02061 [ILK]; EGR_10536 [SRC]
- EGR_04203 [PXN] -> EGR_05821 [ACTB_G1] group (EGR_05821 [ACTB_G1], EGR_08301 [ACTB_G1], EGR_09068 [ACTB_G1], EGR_09069 [ACTB_G1], EGR_10650 [ACTB_G1])
- EGR_01453 [VCL] -> EGR_05821 [ACTB_G1] group
- EGR_01619 [FLNA]/EGR_04458 [FLNA] -> EGR_05821 [ACTB_G1] group
- the complex of EGR_00087 [PARV]/EGR_06059 [PARV] + EGR_04211 [LIMS1_2] + EGR_02061 [ILK] -> EGR_05821 [ACTB_G1] group
- EGR_01584 [ACTN1_4]/EGR_05954 [ACTN1_4] -> EGR_05821 [ACTB_G1] group
- EGR_10536 [SRC] -> EGR_06563 [PIK3R1_2_3]/EGR_03896 [PIK3CA_B_D]
- EGR_06563 [PIK3R1_2_3]/EGR_03896 [PIK3CA_B_D] -> EGR_02613 [AKT] (indirect effect)
- EGR_02613 [AKT] -> EGR_00240 [MTOR] (phosphorylation)
- EGR_02061 [ILK] -> EGR_02613 [AKT] (phosphorylation)
- EGR_09254 [RAC1]/EGR_07105 [RAC2] -> EGR_05821 [ACTB_G1] group (indirect effect)
- EGR_00052 [CDC42] -> EGR_05821 [ACTB_G1] group (indirect effect)
- EGR_03329 [EGFR] group (EGR_03329 [EGFR], EGR_05468 [EGFR], EGR_07164 [EGFR], EGR_02146 [IGF1R], EGR_02635 [IGF1R]) --- EGR_00334 [NCK2]
- EGR_00334 [NCK2] --- EGR_04211 [LIMS1_2]

Genes:
- EGR_03896: Phosphatidylinositol-4,5-bisphosphate 3-kinase catalytic subunit alpha isoform [K00922; EC 2.7.1.153]
- EGR_00839: catenin beta 1 [K02105]
- EGR_06563: phosphoinositide-3-kinase regulatory subunit alpha/beta/delta [K02649]
- EGR_03329: Receptor tyrosine-protein kinase erbB-4 [K04361; EC 2.7.10.1]
- EGR_05468: Epidermal growth factor receptor [K04361; EC 2.7.10.1]
- EGR_07164: Receptor tyrosine-protein kinase erbB-4 [K04361; EC 2.7.10.1]
- EGR_09254: Ras-related C3 botulinum toxin substrate [K04392]
- EGR_00052: Cdc42 [K04393]
- EGR_01619: Filamin-A [K04437]
- EGR_04458: Filamin-A [K04437]
- EGR_02613: RAC serine/threonine-protein kinase [K04456; EC 2.7.11.1]
- EGR_02146: Insulin-like receptor [K05087; EC 2.7.10.1]
- EGR_02635: Insulin receptor [K05087; EC 2.7.10.1]
- EGR_04793: laminin, gamma 1 [K05635]
- EGR_08084: laminin, beta 1 [K05636]
- EGR_07741: laminin, alpha 1/2 [K05637]
- EGR_05821: Actin [K05692]
- EGR_08301: Actin, cytoplasmic 2 [K05692]
- EGR_09068: Actin-2 [K05692]
- EGR_09069: Actin-1 [K05692]
- EGR_10650: Actin [K05692]
- EGR_01584: Alpha-actinin, sarcomeric [K05699]
- EGR_05954: Alpha-actinin-2 [K05699]
- EGR_01453: Vinculin [K05700]
- EGR_10536: Tyrosine-protein kinase SPK-1 [K05704; EC 2.7.10.2]
- EGR_04203: paxillin [K05760]
- EGR_08512: Collagen alpha-1(IV) chain [K06237]
- EGR_08623: Collagen alpha-1(IV) chain [K06237]
- EGR_02061: Integrin-linked protein kinase [K06272; EC 2.7.11.1]
- EGR_00087: Alpha-parvin [K06275]
- EGR_06059: Alpha-parvin [K06275]
- EGR_09156: Integrin alpha-5 [K06484]
- EGR_00285: integrin alpha 7 [K06583]
- EGR_03097: integrin alpha 8 [K06584]
- EGR_00240: Target of rapamycin [K07203; EC 2.7.11.1]
- EGR_07105: Ras-related C3 botulinum toxin substrate 2 [K07860]
- EGR_08616: Fermitin family [K17083]
- EGR_01301: collagen type II alpha [K19719]
- EGR_00334: NCK adaptor protein 2 [K19862]
- EGR_04211: LIM domain-containing protein unc-97 [K23354]
